A KEGG organism pathway
Organism: Stutzerimonas degradans (Prokaryotes > Bacteria > other Gammaproteobacteria > Stutzerimonas)
The steps and any description are KEGG's general ones. This genome's genes are matched to them by orthology.

Reactions:
5-Carboxy-2-pentenoyl-CoA => (3S)-3-Hydroxyadipyl-CoA. 5-Carboxy-2-pentenoyl-CoA + H2O <=> (3S)-3-Hydroxyadipyl-CoA (R06942, EC 4.2.1.17). Catalysed by enoyl-CoA hydratase: GOM96_00600, GOM96_01650; 3-hydroxyacyl-CoA dehydrogenase / enoyl-CoA hydratase / 3-hydroxybutyryl-CoA epimerase / enoyl-CoA isomerase: fadB (GOM96_18190).
(3S)-3-Hydroxyadipyl-CoA => 3-Oxoadipyl-CoA. (3S)-3-Hydroxyadipyl-CoA + NAD+ <=> 3-Oxoadipyl-CoA + NADH + H+ (R06941, EC 1.1.1.35). Catalysed by 3-hydroxyacyl-CoA dehydrogenase / enoyl-CoA hydratase / 3-hydroxybutyryl-CoA epimerase / enoyl-CoA isomerase: fadB.

Name of this pathway: Caprolactam degradation - Stutzerimonas degradans
KEGG pathway sdeg00930
Class: Metabolism > Xenobiotics biodegradation and metabolism
